L-homocysteine biosynthesis in Micromonas pusilla CCMP1545

Class: Amino-acid biosynthesis. Proteins placed by automatic annotation (unreviewed entries).

Sub-pathway: L-homocysteine from S-adenosyl-L-homocysteine
Step 1 of 1: adenosylhomocysteinase (EC 3.13.2.1). Genes: MICPUCDRAFT_32138 (C1MNU4)
  S-adenosyl-L-homocysteine + H2O = L-homocysteine + adenosine [RHEA:21708]
